# Cell cycle organisation > DNA replication > maturation > ribonuclease H2 complex > subunit C

Organism: Punica granatum
Source: MapMan bin assignment (PLAZA 5.0)

Genes assigned to this bin (1):
- PGR142G2582

Identifier: 13.2.4.1.3
Parent bin: Cell cycle organisation > DNA replication > maturation > ribonuclease H2 complex
